MapMan bin: Coenzyme metabolism > pyridoxalphosphate biosynthesis > pyridoxal 5'-phosphate synthase complex > synthase component
Species: Erigeron canadensis
Database: MapMan bin assignment (PLAZA 5.0)
Identifier: 7.7.1.1
Parent bin: Coenzyme metabolism > pyridoxalphosphate biosynthesis > pyridoxal 5'-phosphate synthase complex

Genes assigned to this bin (3):
- ECA234G1372
- ECA248G3924
- ECA236G3112
